MapMan bin: Amino acid metabolism > biosynthesis > serine family > cysteine > serine O-acetyltransferase (SAT)
Species: Oryza sativa Kitaake
Database: MapMan bin assignment (PLAZA 5.0)
Identifier: 4.1.4.2.1
Parent bin: Amino acid metabolism > biosynthesis > serine family > cysteine

Genes assigned to this bin (6):
- OsKitaake05g238600
- OsKitaake03g066300
- OsKitaake03g028600
- OsKitaake03g074400
- OsKitaake02g080500
- OsKitaake01g306000
